Organism: Zea mays
Source: MaizeCyc Gramene table (computationally predicted pathway/genome database)

Reaction steps:
1. a 2,3,4-saturated fatty acid + coenzyme A + ATP => a 2,3,4-saturated fatty acyl CoA + diphosphate + AMP (EC 6.2.1)
   enzyme: Long-chain-fatty-acid--CoA ligase, encoded by GBWI-71738, GBWI-49507, GBWI-72169, GBWI-79863, GBWI-78867, GBWI-71737, GBWI-73157, GBWI-48387, GBWI-72282, GBWI-76688, GBWI-48388, GBWI-48639, GBWI-58593, GBWI-76562, GBWI-71799
   enzyme: Long-chain-fatty-acid-CoA ligase-like protein, encoded by GBWI-76203
2. a 2,3,4-saturated fatty acyl CoA + dioxygen => a (2E)-2-enoyl-CoA + hydrogen peroxide (EC 1.3.3.6)
   enzyme: Acyl-CoA oxidase, encoded by GBWI-78896, GBWI-73525, GBWI-75791, GBWI-83702, GBWI-51819, GBWI-51516, GBWI-69100, GBWI-72100, GBWI-62841
3. a (2E)-2-enoyl-CoA + H2O <=> a 2,3,4-saturated (3S)-3-hydroxyacyl-CoA (EC 4.2.1.17)
   enzyme: Enoyl-CoA hydratase 2, encoded by GBWI-54955, GBWI-67817, GBWI-73585, GBWI-83501, GBWI-67818, GBWI-54539
   enzyme: Enoyl-CoA hydratase, encoded by GBWI-57041, GBWI-63167
   enzyme: Long-chain-3-hydroxyacyl-CoA dehydrogenase, encoded by GBWI-66738, GBWI-66739, GBWI-72421
4. a 2,3,4-saturated (3S)-3-hydroxyacyl-CoA + NAD+ <=> a 2,3,4-saturated 3-oxoacyl-CoA + NADH + H+ (EC 1.1.1.35)
   enzyme: 3-hydroxyacyl-CoA dehydrogenase, encoded by GBWI-57538
   enzyme: Enoyl-CoA hydratase 2, encoded by GBWI-54955
   enzyme: Long-chain-3-hydroxyacyl-CoA dehydrogenase, encoded by GBWI-66738, GBWI-66739, GBWI-72421
5. a 2,3,4-saturated 3-oxoacyl-CoA + coenzyme A => a 2,3,4-saturated fatty acyl CoA + acetyl-CoA (EC 2.3.1.16)
   enzyme: Acetyl-CoA C-acyltransferase, encoded by GBWI-65336

Genes (38): GBWI-71738, GBWI-49507, GBWI-72169, GBWI-76203, GBWI-79863, GBWI-78867, GBWI-71737, GBWI-73157, GBWI-48387, GBWI-72282, GBWI-76688, GBWI-48388, GBWI-48639, GBWI-58593, GBWI-76562, GBWI-71799, GBWI-78896, GBWI-73525, GBWI-75791, GBWI-83702, GBWI-51819, GBWI-51516, GBWI-69100, GBWI-72100, GBWI-62841, GBWI-54955, GBWI-57041, GBWI-66738, GBWI-66739, GBWI-67817, GBWI-73585, GBWI-83501, GBWI-67818, GBWI-72421, GBWI-63167, GBWI-54539, GBWI-57538, GBWI-65336

The pathway described above is: fatty acid β-oxidation II (core pathway)

Identifier: PWY-5136
Synonyms: fatty acid β-oxidation II (plants)
Pathway class: Fatty Acid Degradation
Part of: superpathway of glyoxylate cycle
Linked pathways: a (2E)-2-enoyl-CoA -> fatty acid β-oxidation III (unsaturated, odd number); a 2,3,4-saturated (3S)-3-hydroxyacyl-CoA -> fatty acid β-oxidation IV (unsaturated, even number)
Evidence in the reference record: computational

Summary (from the reference record of this pathway):
The major site for fatty acid β-oxidation in animal cells is the mitochondrion. In plant cells, on the other side, the major sites are the peroxisome and glyoxysome (a specialized peroxisome found only in germinating seeds). The mitochondrion is also active, but is most likely reponsible only for degradation of branched-chain fatty acids. Another major difference lies in the structure of the enzymes. In animal mitochondria each enzyme of β-oxidation is a separate soluble protein. In contrast, plant peroxisomes and glyoxysomes contain multifunctional proteins (MFP) that catalyze multiple steps of the pathway. The main biochemical difference between the animal and bacterial β-oxidation pathway (see fatty acid β-oxidation I (generic)) and the plant peroxisomal counterpart lies in the first step, which converts an acyl-CoA to a (2E)-2-enoyl-CoA. In bacteria or animal mitochondria, this reaction is catalyzed by acyl-CoA dehydrogenase. The electrons removed by the oxidation pass through the respiratory chain to oxygen, generating water as the final product. In plant peroxisomes, this reaction is catalyzed by short-chain acyl-CoA oxidase. The electrons pass directly to oxygen and produce hydrogen peroxide, which is immediately cleaved by peroxisomal catalases. It is still debated whether fatty acids are activated to acyl-CoAs prior or after their transportation into peroxisomes. Two peroxisomal acyl-CoA synthetases have been recently identified and characterized from Arabidopsis thaliana [PMID 12366803]. Both enzymes are able to activate the full spectrum of fatty acids naturally found in the seed, and both genes are strongly induced during seed germination. These observations suggest that the two peroxisomal enzymes are involved in the fatty acid β-oxidation pathway.
